Organism: Roseimicrobium ORNL1, genome GCF_011044495.1 (Verrucomicrobiota); 7 of 12 orthologous groups of one pathway present.

- RlmH, 23S rRNA pseudoU1915 N3-methylase RlmH (COG1576; EC 2.1.1.177): G5S37_RS04395 (WP_165201229.1, 146 aa)
- RlmK, 23S rRNA G2069 N7-methylase RlmK or C1962 C5-methylase RlmI (COG1092; EC 2.1.1.264): G5S37_RS07545 (WP_165202340.1, 299 aa), G5S37_RS16875 (WP_165205630.1, 265 aa), G5S37_RS20510 (WP_165206306.1, 389 aa), G5S37_RS28165 (WP_165209004.1, 411 aa)
- RlmM, 23S rRNA C2498 (ribose-2'-O)-methylase RlmM (COG2933; EC 2.1.1.186): G5S37_RS19540 (WP_165206126.1, 366 aa), G5S37_RS19955 (WP_165206201.1, 357 aa)
- RlmN, 23S rRNA A2503 and tRNA A37 adenine C2-methylase RlmN (COG0820; EC 2.1.1.192): G5S37_RS16870 (WP_240914656.1, 360 aa), G5S37_RS26595 (WP_165208346.1, 375 aa)
- RlhA, 23S rRNA C2501 and tRNA U34 5'-hydroxylation protein RlhA/YrrN/YrrO (COG0826): G5S37_RS04540 (WP_165201282.1, 839 aa)
- RluA, 23S rRNA- or tRNA-specific pseudouridine synthase RluA (COG0564; EC 5.4.99.28;EC 5.4.99.29): G5S37_RS11945 (WP_165204078.1, 598 aa), G5S37_RS18015 (WP_165205843.1, 301 aa), G5S37_RS30480 (WP_165210311.1, 257 aa)
- YhaM, 23S rRNA maturation 3'-5' exoribonuclease YhaM (COG3481): G5S37_RS01000 (WP_165199853.1, 369 aa)
Not found in this genome: RlmE (COG0293), RlmF (COG3129), RlmJ (COG2961), RlmL (COG0116), MrnC (COG1939)

Pathway or system: 23S rRNA modification.
